MapMan bin: RNA processing > RNA homeostasis > Exosome complex > EXO9 core complex > component RRP46
Species: Cucumis sativus
Database: MapMan bin assignment (MapMan store resource 536)
Identifier: 16.4.2.1.6
Parent bin: RNA processing > RNA homeostasis > Exosome complex > EXO9 core complex

Genes assigned to this bin (1):
- csav3_2g030910
